L-kynurenine degradation in Halorubrum persicum

Class: Amino-acid degradation. Proteins placed by automatic annotation (unreviewed entries).

Sub-pathway: L-alanine and anthranilate from L-kynurenine
Step 1 of 1: kynureninase (EC 3.7.1.3). Genes: DJ69_00205 (A0A2G1WNG4)
  L-kynurenine + H2O = anthranilate + L-alanine + H(+) [RHEA:16813]
  3-hydroxy-L-kynurenine + H2O = 3-hydroxyanthranilate + L-alanine + H(+) [RHEA:25143]
